Pentose phosphate pathway in Gallionella capsiferriformans ES 2
Subsystem of EMBL GEMs Gallionella capsiferriformans ES 2, a genome-scale metabolic model of Gallionella capsiferriformans ES 2. It holds 12 reactions and 10 genes.
The model file names no subsystems; reactions are grouped by the subsystem or pathway that their identifiers have in BiGG, VMH, KEGG or MetaCyc, so a group may be only a fragment of its pathway.

1. Glucose 6-phosphate dehydrogenase, EC 1.1.1.49
   D-Glucose 6-phosphate + NADP+ ⇌ 6-phospho-D-glucono-1,5-lactone + H+ + NADPH  (cytosol)
   Genes: WP_013293849.1

2. 6-phosphogluconolactonase, EC 3.1.1.31
   6-phospho-D-glucono-1,5-lactone + H2O → 6-Phospho-D-gluconate + H+  (cytosol)
   Genes: WP_041938440.1

3. Phosphogluconate dehydrogenase, EC 1.1.1.44
   6-Phospho-D-gluconate + NADP+ → CO2 + NADPH + D-Ribulose 5-phosphate  (cytosol)
   Genes: WP_013293846.1

4. Ribulose 5-phosphate 3-epimerase, EC 5.1.3.1
   D-Ribulose 5-phosphate ⇌ D-Xylulose 5-phosphate  (cytosol)
   Genes: WP_013294616.1

5. Transketolase, EC 2.2.1.1
   Alpha-D-Ribose 5-phosphate + D-Xylulose 5-phosphate ⇌ Glyceraldehyde 3-phosphate + Sedoheptulose 7-phosphate  (cytosol)
   Genes: WP_013292016.1

6. Transaldolase, EC 2.2.1.2
   Glyceraldehyde 3-phosphate + Sedoheptulose 7-phosphate ⇌ D-Erythrose 4-phosphate + D-Fructose 6-phosphate  (cytosol)
   Genes: WP_013293852.1

7. Sedoheptulose 1,7-bisphosphate D-glyceraldehyde-3-phosphate-lyase, EC 4.1.2.13
   Sedoheptulose 1,7-bisphosphate ⇌ Dihydroxyacetone phosphate + D-Erythrose 4-phosphate  (cytosol)
   Genes: WP_013292020.1

8. Transketolase, EC 2.2.1.1
   D-Erythrose 4-phosphate + D-Xylulose 5-phosphate ⇌ D-Fructose 6-phosphate + Glyceraldehyde 3-phosphate  (cytosol)
   Genes: WP_013292016.1

9. Phosphofructokinase (s7p), EC 2.7.1.11
   ATP + Sedoheptulose 7-phosphate → ADP + H+ + Sedoheptulose 1,7-bisphosphate  (cytosol)
   Genes: WP_013293529.1

10. Ribose-5-phosphate isomerase, EC 5.3.1.6
   Alpha-D-Ribose 5-phosphate ⇌ D-Ribulose 5-phosphate  (cytosol)
   Genes: WP_013294423.1

11. Glucose 6 phosphate isomerase, EC 5.3.1.9
   D-Glucose 6-phosphate ⇌ Beta D glucose 6 phosphate  (cytosol)
   Genes: WP_013293333.1

12. Beta-D-Glucose-6-phosphate NADP+ 1-oxoreductase, EC 1.1.1.49
   NADP+ + Beta D glucose 6 phosphate → 6-phospho-D-glucono-1,5-lactone + H+ + NADPH  (cytosol)
   Genes: WP_013293849.1